ABC transporters - Streptomyces tuirus
KEGG pathway stui02010
Organism: Streptomyces tuirus (Prokaryotes > Bacteria > Actinomycetota > Streptomyces)
Projected from a reference pathway through KEGG orthologs, so not all of it need apply to this organism.
Class: Environmental Information Processing > Membrane transport

[Interactions and regulation (reference wiring, genes placed by orthology)]
* Orthophosphate is linked to the complex of pstB + GCM10017668_32550 [pstA] + GCM10017668_32540 [pstC] + GCM10017668_32530 [pstS] (relation type not given).
* Teichoic acid is linked to the complex of GCM10017668_26890 [tagH]/GCM10017668_61140 [tagH] + GCM10017668_26880 [tagG]/GCM10017668_61130 [tagG] (relation type not given).
* Alkanesulfonate is linked to the complex of ssuB/GCM10017668_41540 [ssuB]/GCM10017668_56030 [ssuB] + ssuC/GCM10017668_41550 [ssuC]/GCM10017668_56020 [ssuC] + GCM10017668_01370 [ssuA] group (GCM10017668_01370 [ssuA], GCM10017668_22860 [ssuA], GCM10017668_41560 [ssuA], GCM10017668_56040 [ssuA]) (relation type not given).
* Oleandomycin is linked to the complex of GCM10017668_19000 [oleC4]/GCM10017668_42840 [oleC4] + GCM10017668_19010 [oleC5]/GCM10017668_42850 [oleC5] (relation type not given).
* Spermidine/Putrescine is linked to the complex of GCM10017668_51560 [potA] + GCM10017668_51570 [potB] + GCM10017668_51580 [potC] + GCM10017668_51550 [potD] (relation type not given).
* Thiamine is linked to the complex of fbpC + GCM10017668_51350 [thiP] + GCM10017668_51340 [thiB] (relation type not given).
* Molybdate is linked to the complex of GCM10017668_54510 [modC] + GCM10017668_54520 [modB] + GCM10017668_54530 [modA] (relation type not given).
* L-Glutamate is linked to the complex of GCM10017668_52560 [gluA]/GCM10017668_57800 [gluA] + GCM10017668_52530 [gluD] + GCM10017668_52540 [gluC] + GCM10017668_52550 [gluB] (relation type not given).
* Lipoprotein is linked to GCM10017668_23160 [lolD] (relation type not given).
* Maltose/Maltodextrin is linked to GCM10017668_12930 [msmX] group (GCM10017668_12930 [msmX], GCM10017668_23010 [msmX], GCM10017668_23030 [msmX], GCM10017668_31450 [msmX]) (relation type not given).
* Betaine/Choline/L-Proline is linked to the complex of GCM10017668_11960 [proV]/GCM10017668_43750 [proV]/GCM10017668_68730 [proV] + GCM10017668_11950 [proW]/GCM10017668_43760 [proW]/GCM10017668_68740 [proW] + GCM10017668_43770 [proX]/GCM10017668_68750 [proX] (relation type not given).
* Betaine/Choline/L-Proline is linked to the complex of GCM10017668_26200 [opuA]/GCM10017668_40160 [opuA]/GCM10017668_55570 [opuA] + GCM10017668_26190 [opuBD] group (GCM10017668_26190 [opuBD], GCM10017668_26210 [opuBD], GCM10017668_40140 [opuBD], GCM10017668_40150 [opuBD], GCM10017668_55580 [opuBD], GCM10017668_55590 [opuBD]) + proX/GCM10017668_26220 [opuC]/GCM10017668_55600 [opuC] (relation type not given).
* Galactose oligosaccharide/Cyclomaltodextrin/Maltodextrin is linked to the complex of GCM10017668_12930 [msmX] group + GCM10017668_18760 [ganQ] + GCM10017668_18770 [ganP] + GCM10017668_18780 [cycB] (relation type not given).
* L-Valine/L-Leucine/L-Isoleucine is linked to the complex of GCM10017668_13480 [livF]/GCM10017668_16410 [livF]/GCM10017668_67870 [livF] + GCM10017668_16400 [livG]/GCM10017668_67880 [livG] + GCM10017668_16390 [livM]/GCM10017668_67900 [livM] + GCM10017668_16380 [livH]/GCM10017668_67890 [livH] + GCM10017668_16370 [livK]/GCM10017668_30390 [livK] (relation type not given).
* Melibiose/Raffinose/Isomaltotriose is linked to the complex of GCM10017668_12930 [msmX] group + GCM10017668_09430 [msmG] + GCM10017668_09440 [msmF] + GCM10017668_09450 [msmE] (relation type not given).
* Mannitol/D-Sorbitol is linked to the complex of GCM10017668_12930 [msmX] group + GCM10017668_14960 [smoG] + GCM10017668_14950 [smoF] + GCM10017668_14940 [smoE]/GCM10017668_54970 [smoE] (relation type not given).
* D-Methionine is linked to the complex of metN + GCM10017668_11350 [metI] + GCM10017668_11340 [metQ] (relation type not given).
* Urea is linked to GCM10017668_65790 [urtA] (relation type not given).
* Sucrose/Maltose/alpha,alpha-Trehalose is linked to the complex of GCM10017668_15430 [aglE]/GCM10017668_26740 [aglE] + GCM10017668_12930 [msmX] group + GCM10017668_15410 [aglG]/GCM10017668_26760 [aglG] + GCM10017668_15420 [aglF]/GCM10017668_26750 [aglF] (relation type not given).
* Digalacturonate is linked to the complex of GCM10017668_03630 [aguG] + GCM10017668_03640 [aguF] + GCM10017668_03650 [aguE] (relation type not given).
* Oligopeptide is linked to the complex of GCM10017668_46470 [oppF] + GCM10017668_46460 [oppD] + GCM10017668_46450 [oppC] + GCM10017668_46440 [oppB] + GCM10017668_46430 [oppA] (relation type not given).
* alpha,alpha-Trehalose/Maltose is linked to the complex of GCM10017668_40090 [thuG] + GCM10017668_40100 [thuF] + GCM10017668_15450 [thuE]/GCM10017668_36350 [thuE]/GCM10017668_40110 [thuE] (relation type not given).
* N-Acetyl-D-glucosamine is linked to the complex of GCM10017668_55060 [ngcG] + msmF + GCM10017668_55040 [ngcE] (relation type not given).
* Cellobiose is linked to the complex of GCM10017668_12930 [msmX] group + GCM10017668_25220 [cebG] + GCM10017668_25210 [cebF] + GCM10017668_25200 [cebE] (relation type not given).
* alpha-1,5-L-Arabinobiose/alpha-1,5-L-Arabinotriose/alpha-1,5-L-Arabinotetraose is linked to GCM10017668_12930 [msmX] group (relation type not given).
* Chitobiose is linked to the complex of GCM10017668_26360 [dasC]/GCM10017668_47640 [dasC] + GCM10017668_26370 [dasB]/GCM10017668_47630 [dasB] + GCM10017668_26380 [dasA]/GCM10017668_47620 [dasA] + GCM10017668_12930 [msmX] group (relation type not given).
* Phospholipid is linked to the complex of GCM10017668_57300 [mlaF] + GCM10017668_57280 [mlaE]/GCM10017668_57290 [mlaE] + GCM10017668_57220 [mlaD] group (GCM10017668_57220 [mlaD], GCM10017668_57230 [mlaD], GCM10017668_57240 [mlaD], GCM10017668_57250 [mlaD], GCM10017668_57260 [mlaD], GCM10017668_57270 [mlaD]) (relation type not given).
* Coelichelin/Fe-enterobactin is linked to the complex of GCM10017668_25010 [desE]/GCM10017668_62260 [fagD] + GCM10017668_13810 [fepD]/GCM10017668_62230 [fepD] + GCM10017668_13790 [fepC]/GCM10017668_62250 [fepC] + GCM10017668_13800 [fepG]/GCM10017668_62240 [fepG] (relation type not given).
* Fe(III)hydroxamate is linked to the complex of GCM10017668_57550 [fhuD] + GCM10017668_57540 [fhuB] + GCM10017668_57560 [fhuC] (relation type not given).
* D-Glucose/D-Mannose is linked to GCM10017668_12930 [msmX] group (relation type not given).
* Adenosine/Inosine/Uridine is linked to the complex of GCM10017668_44310 [bmpA]/GCM10017668_44320 [bmpA] + GCM10017668_44350 [nupC] + GCM10017668_44330 [nupA] + GCM10017668_44340 [nupB] (relation type not given).
* Zinc cation is linked to the complex of GCM10017668_21640 [znuC] + GCM10017668_21650 [znuB] + GCM10017668_21630 [znuA] (relation type not given).
* D-Xylose is linked to the complex of GCM10017668_54990 [xylG]/GCM10017668_55090 [xylG] + GCM10017668_54980 [xylH]/GCM10017668_55100 [xylH] + GCM10017668_37310 [xylF] group (GCM10017668_37310 [xylF], GCM10017668_40770 [xylF], GCM10017668_55000 [xylF], GCM10017668_55080 [xylF]) (relation type not given).
* AI-2/D-Ribose/D-Xylose is linked to the complex of rbsA2/GCM10017668_59180 [rbsA] + GCM10017668_59190 [rbsC] + GCM10017668_24570 [rbsB]/GCM10017668_59200 [rbsB] (relation type not given).
* Cobalt ion is linked to the complex of GCM10017668_05380 [cbiQ]/GCM10017668_28680 [cbiQ] + cbiM/GCM10017668_28670 [cbiM] + GCM10017668_05390 [cbiO]/GCM10017668_28690 [cbiO] + cbiN (relation type not given).
* Nickel is linked to the complex of GCM10017668_05380 [cbiQ]/GCM10017668_28680 [cbiQ] + cbiM/GCM10017668_28670 [cbiM] + GCM10017668_05390 [cbiO]/GCM10017668_28690 [cbiO] (relation type not given).
* Biotin is linked to GCM10017668_22840 [bioY] (relation type not given).
* D-Rhamnose is linked to the complex of rbsA1 + GCM10017668_05050 [rhaQ] + GCM10017668_05060 [rhaP] + GCM10017668_05040 [rhaS] (relation type not given).
* Biotin is linked to the complex of GCM10017668_19710 [ecfT] + GCM10017668_22840 [bioY] (relation type not given).

[Genes]
* GCM10017668_01370: lipoprotein [K15553]
* GCM10017668_22860: hypothetical protein [K15553]
* GCM10017668_41560: putative nitrate ABC transporter, periplasmic protein [K15553]
* GCM10017668_56040: lipoprotein [K15553]
* ssuC (GCM10017668_22870): ABC transporter permease [K15554]
* GCM10017668_41550: putative nitrate ABC transporter, permease protein [K15554]
* GCM10017668_56020: sulfate ABC transporter permease [K15554]
* ssuB (GCM10017668_22880): aliphatic sulfonates import ATP-binding protein SsuB [K15555; EC 7.6.2.14]
* GCM10017668_41540: putative nitrate ABC transporter, ATP-binding protein [K15555; EC 7.6.2.14]
* GCM10017668_56030: ABC transporter ATP-binding protein [K15555; EC 7.6.2.14]
* GCM10017668_54530: molybdate-binding protein [K02020]
* GCM10017668_54520: molybdate ABC transporter permease [K02018]
* GCM10017668_54510: ABC transporter ATP-binding protein [K02017; EC 7.3.2.5]
* GCM10017668_51340: thiamine ABC transporter substrate-binding protein [K02064]
* GCM10017668_51350: iron ABC transporter permease [K02063]
* fbpC (GCM10017668_51360): Fe(3+) ions import ATP-binding protein FbpC [K02062; EC 7.6.2.15]
* GCM10017668_51550: ABC transporter substrate-binding protein [K11069]
* GCM10017668_51580: ABC transporter permease [K11070]
* GCM10017668_51570: ABC transporter permease [K11071]
* GCM10017668_51560: polyamine-transporting ATPase [K11072; EC 7.6.2.11]
* GCM10017668_11950: glycine/betaine ABC transporter permease [K02001]
* GCM10017668_43770: glycine/betaine-binding protein [K02002]
* GCM10017668_68750: glycine/betaine-binding protein [K02002]
* GCM10017668_43760: glycine/betaine ABC transporter permease [K02001]
* GCM10017668_68740: glycine/betaine ABC transporter permease [K02001]
* GCM10017668_11960: glycine/betaine ABC transporter ATP-binding protein [K02000; EC 7.6.2.9]
* GCM10017668_43750: glycine/betaine ABC transporter ATP-binding protein [K02000; EC 7.6.2.9]
* GCM10017668_68730: glycine/betaine ABC transporter ATP-binding protein [K02000; EC 7.6.2.9]
* GCM10017668_26220: glycine/betaine ABC transporter substrate-binding protein [K05845]
* proX (GCM10017668_40130): glycine/betaine ABC transporter substrate-binding protein [K05845]
* GCM10017668_55600: glycine/betaine ABC transporter substrate-binding protein [K05845]
* GCM10017668_26190: ABC transporter permease [K05846]
* GCM10017668_26210: permease [K05846]
* GCM10017668_40140: ABC transporter permease [K05846]
* GCM10017668_40150: glycine/betaine ABC transporter permease [K05846]
* GCM10017668_55580: ABC transporter permease [K05846]
* GCM10017668_55590: ABC transporter permease [K05846]
* GCM10017668_26200: ABC transporter ATP-binding protein [K05847; EC 7.6.2.9]
* GCM10017668_40160: proline/glycine betaine ABC transporter ATP-binding protein [K05847; EC 7.6.2.9]
* GCM10017668_55570: proline/glycine betaine ABC transporter ATP-binding protein [K05847; EC 7.6.2.9]
* GCM10017668_12930: sugar ABC transporter ATP-binding protein [K10112; EC 7.5.2.-]
* GCM10017668_23010: sugar ABC transporter ATP-binding protein [K10112; EC 7.5.2.-]
* GCM10017668_23030: ABC transporter [K10112; EC 7.5.2.-]
* GCM10017668_31450: ABC transporter ATP-binding protein [K10112; EC 7.5.2.-]
* GCM10017668_18780: sugar ABC transporter substrate-binding protein [K15770]
* GCM10017668_18770: ABC transporter permease [K15771]
* GCM10017668_18760: ABC transporter permease [K15772]
* GCM10017668_09450: ABC transporter substrate-binding protein [K10117]
* GCM10017668_09440: sugar ABC transporter permease [K10118]
* GCM10017668_09430: sugar ABC transporter permease [K10119]
* GCM10017668_14940: sugar ABC transporter substrate-binding protein [K10227]
* GCM10017668_54970: sugar ABC transporter substrate-binding protein [K10227]
* GCM10017668_14950: sugar ABC transporter permease [K10228]
* GCM10017668_14960: mannitol ABC transporter permease [K10229]
* GCM10017668_15430: sugar ABC transporter substrate-binding protein [K10232]
* GCM10017668_26740: sugar ABC transporter substrate-binding protein [K10232]
* GCM10017668_15420: ABC transporter permease [K10233]
* GCM10017668_26750: ABC transporter permease [K10233]
* GCM10017668_15410: sugar ABC transporter permease [K10234]
* GCM10017668_26760: sugar ABC transporter permease [K10234]
* GCM10017668_03650: sugar ABC transporter substrate-binding protein [K17241]
* GCM10017668_03640: ABC transporter permease [K17242]
* GCM10017668_03630: lactose ABC transporter permease [K17243]
* GCM10017668_15450: ABC transporter substrate-binding protein [K10236]
* GCM10017668_36350: ABC transporter substrate-binding protein [K10236]
* GCM10017668_40110: ABC transporter substrate-binding protein [K10236]
* GCM10017668_40100: ABC transporter permease [K10237]
* GCM10017668_40090: ABC transporter permease [K10238]
* GCM10017668_55040: carbohydrate ABC transporter, N-acetylglucosamine/diacetylchitobiose-binding protein [K10200]
* msmF (GCM10017668_55050): sugar ABC transporter permease [K10201]
* GCM10017668_55060: sugar ABC transporter permease [K10202]
* GCM10017668_25200: sugar-binding protein [K10240]
* GCM10017668_25210: ABC transporter permease [K10241]
* GCM10017668_25220: sugar ABC transporter permease [K10242]
* GCM10017668_26380: ABC transporter substrate-binding protein [K17329]
* GCM10017668_47620: sugar ABC transporter substrate-binding protein [K17329]
* GCM10017668_26370: sugar transporter [K17330]
* GCM10017668_47630: sugar ABC transporter permease [K17330]
* GCM10017668_26360: sugar ABC transporter permease [K17331]
* GCM10017668_47640: sugar ABC transporter permease [K17331]
* GCM10017668_20500: sugar ABC transporter substrate-binding protein [K10546]
* GCM10017668_20520: ABC transporter permease [K10547]
* GCM10017668_20510: xylose ABC transporter ATP-binding protein [K10548; EC 7.5.2.-]
* GCM10017668_57220: ABC transporter substrate-binding protein [K02067]
* GCM10017668_57230: hypothetical protein [K02067]
* GCM10017668_57240: ABC transporter substrate-binding protein [K02067]
* GCM10017668_57250: ABC transporter substrate-binding protein [K02067]
* GCM10017668_57260: ABC transporter substrate-binding protein [K02067]
* GCM10017668_57270: ABC transporter substrate-binding protein [K02067]
* GCM10017668_57280: ABC transporter permease [K02066]
* GCM10017668_57290: ABC transporter permease [K02066]
* GCM10017668_57300: hypothetical protein [K02065]
* GCM10017668_44310: lipoprotein [K07335]
* GCM10017668_44320: BMP family ABC transporter substrate-binding protein [K07335]
* GCM10017668_44340: ABC transporter permease [K23535]
* GCM10017668_44350: ABC transporter permease [K23536]
* GCM10017668_44330: sugar ABC transporter ATP-binding protein [K23537]
* GCM10017668_24570: transporter [K10439]
* GCM10017668_59200: sugar ABC transporter substrate-binding protein [K10439]
* GCM10017668_59190: ABC transporter [K10440]
* rbsA2 (GCM10017668_24580): ribose import ATP-binding protein RbsA 2 [K10441; EC 7.5.2.7]
* GCM10017668_59180: sugar ABC transporter ATP-binding protein [K10441; EC 7.5.2.7]
* rbsD (GCM10017668_24550): D-ribose pyranase [K06726; EC 5.4.99.62]
* GCM10017668_37310: solute-binding protein [K10543]
* GCM10017668_40770: solute-binding protein [K10543]
* GCM10017668_55000: solute-binding protein [K10543]
* GCM10017668_55080: solute-binding protein [K10543]
* GCM10017668_54980: ABC transporter permease [K10544]
* GCM10017668_55100: ABC transporter permease [K10544]
* GCM10017668_54990: ABC transporter ATP-binding protein [K10545; EC 7.5.2.10]
* GCM10017668_55090: ABC transporter ATP-binding protein [K10545; EC 7.5.2.10]
* GCM10017668_05040: rhamnose ABC transporter substrate-binding protein [K10559]
* GCM10017668_05060: ABC transporter permease [K10560]
* GCM10017668_05050: ABC transporter permease [K10561]
* rbsA1 (GCM10017668_05070): ribose import ATP-binding protein RbsA 1 [K10562; EC 7.5.2.-]
* GCM10017668_32530: phosphate-binding protein PstS [K02040]
* GCM10017668_32540: phosphate transport system permease protein [K02037]
* GCM10017668_32550: phosphate transport system permease protein PstA [K02038]
* pstB (GCM10017668_32560): phosphate import ATP-binding protein PstB [K02036; EC 7.3.2.1]
* GCM10017668_52550: glutamate-binding protein [K10005]
* GCM10017668_52540: glutamate ABC transporter permease [K10006]
* GCM10017668_52530: glutamate ABC transporter permease [K10007]
* GCM10017668_52560: arginine ABC transporter ATP-binding protein [K10008; EC 7.4.2.1]
* GCM10017668_57800: arginine ABC transporter ATP-binding protein [K10008; EC 7.4.2.1]
* GCM10017668_16370: branched chain amino acid ABC transporter substrate-binding protein [K01999]
* GCM10017668_30390: lipoprotein [K01999]
* GCM10017668_16380: branched-chain amino acid ABC transporter permease [K01997]
* GCM10017668_67890: branched-chain amino acid ABC transporter permease [K01997]
* GCM10017668_16390: branched-chain amino acid ABC transporter permease [K01998]
* GCM10017668_67900: branched-chain amino acid ABC transporter permease [K01998]
* GCM10017668_16400: ABC transporter ATP-binding protein [K01995]
* GCM10017668_67880: ABC transporter ATP-binding protein [K01995]
* GCM10017668_13480: ABC transporter ATP-binding protein [K01996]
* GCM10017668_16410: ABC transporter ATP-binding protein [K01996]
* GCM10017668_67870: ABC transporter ATP-binding protein [K01996]
* GCM10017668_11340: lipoprotein [K02073]
* GCM10017668_11350: ABC transporter permease [K02072]
* metN (GCM10017668_11360): methionine import ATP-binding protein MetN [K02071]
* GCM10017668_65790: hypothetical protein [K11959]
* GCM10017668_46430: peptide ABC transporter substrate-binding protein [K15580]
* GCM10017668_46440: ABC transporter permease [K15581]
* GCM10017668_46450: peptide ABC transporter permease [K15582]
* GCM10017668_46460: ABC transporter ATP-binding protein [K15583]
* GCM10017668_46470: ABC transporter ATP-binding protein [K10823]
* GCM10017668_25010: ABC transporter substrate-binding protein [K25287]
* GCM10017668_62260: iron siderophore-binding protein [K25286]
* GCM10017668_13810: iron ABC transporter permease [K23186]
* GCM10017668_62230: iron ABC transporter permease [K23186]
* GCM10017668_13800: ABC transporter permease [K23187]
* GCM10017668_62240: iron ABC transporter [K23187]
* GCM10017668_13790: ABC transporter [K23188; EC 7.2.2.17, 7.2.2.-]
* GCM10017668_62250: iron-enterobactin transporter ATP-binding protein [K23188; EC 7.2.2.17, 7.2.2.-]
* GCM10017668_57550: ABC transporter substrate-binding protein [K23227]
* GCM10017668_57540: iron-hydroxamate transporter permease subunit [K23228]
* GCM10017668_57560: ABC transporter ATP-binding protein [K10829; EC 7.2.2.16]
* GCM10017668_21630: zinc ABC transporter substrate-binding protein [K09815]
* GCM10017668_21650: ABC transporter [K09816]
* GCM10017668_21640: ABC transporter [K09817; EC 7.2.2.20]
* cbiN (GCM10017668_05370): cobalt transport protein CbiN [K02009]
* cbiM (GCM10017668_05360): cobalt transport protein CbiM [K02007]
* GCM10017668_28670: hypothetical protein [K02007]
* GCM10017668_05380: cobalt ECF transporter T component CbiQ [K02008]
* GCM10017668_28680: cobalt ECF transporter T component CbiQ [K02008]
* GCM10017668_05390: putative ABC transporter ATP-binding protein [K02006]
* GCM10017668_28690: putative ABC transporter ATP-binding protein [K02006]
* GCM10017668_22840: biotin synthase [K03523]
* GCM10017668_19710: cobalt ABC transporter permease [K16785]
* GCM10017668_26880: transport permease protein [K09692]
* GCM10017668_61130: transport permease protein [K09692]
* GCM10017668_26890: ABC transporter ATP-binding protein [K09693; EC 7.5.2.4]
* GCM10017668_61140: ABC transporter ATP-binding protein [K09693; EC 7.5.2.4]
* GCM10017668_19010: transport permease protein [K18233]
* GCM10017668_42850: transport permease protein [K18233]
* GCM10017668_19000: daunorubicin resistance protein DrrA family ABC transporter ATP-binding protein [K18232]
* GCM10017668_42840: daunorubicin resistance protein DrrA family ABC transporter ATP-binding protein [K18232]
* GCM10017668_23160: antimicrobial peptide ABC transporter ATPase [K09810; EC 7.6.2.-]
* GCM10017668_26650: cell division protein FtsX [K09811]
* GCM10017668_26660: cell division ATP-binding protein FtsE [K09812]
* GCM10017668_20990: multidrug ABC transporter ATP-binding protein [K18887]
* GCM10017668_21000: multidrug ABC transporter ATP-binding protein [K18888]
* GCM10017668_34430: ABC transporter [K16014]
